# Porphyrin metabolism - Corynebacterium resistens
KEGG pathway crd00860
Organism: Corynebacterium resistens (Prokaryotes > Bacteria > Actinomycetota > Corynebacterium)
Derived from the reference map by orthology, which does not show that the pathway is active here.
Class: Metabolism > Metabolism of cofactors and vitamins

Porphyrins are a group of chemical compounds with the backbone ring structure consisting of four linked pyrrole units. Metal complexes of porphyrins, as well as those of corrinoids with the one-carbon shorter ring structure, play important biological roles. They include iron-containing heme, magnesium-containing chlorophyll, nickel-containing coenzyme F430 and cobalt-containing cobamide (such as vitamin B12 coenzyme) as shown in this map.

Heme biosynthesis, bacteria, glutamyl-tRNA => coproporphyrin III => heme (module M00926, complete in this genome):
Step 1: L-Glutamyl-tRNA(Glu) => (S)-4-Amino-5-oxopentanoate. L-Glutamyl-tRNA(Glu) + NADPH + H+ <=> (S)-4-Amino-5-oxopentanoate + tRNA(Glu) + NADP+ (R04109, EC 1.2.1.70). Catalysed by glutamyl-tRNA reductase: hemA (CRES_1951).
Step 2: (S)-4-Amino-5-oxopentanoate => 5-Aminolevulinate. 5-Aminolevulinate <=> (S)-4-Amino-5-oxopentanoate (R02272, EC 5.4.3.8). Catalysed by glutamate-1-semialdehyde 2,1-aminomutase: hemL (CRES_1944).
Step 3: 5-Aminolevulinate => Porphobilinogen. 2 5-Aminolevulinate <=> Porphobilinogen + 2 H2O (R00036, EC 4.2.1.24). Catalysed by porphobilinogen synthase: hemB (CRES_1948).
Step 4: Porphobilinogen => Hydroxymethylbilane. 4 Porphobilinogen + H2O <=> Hydroxymethylbilane + 4 Ammonia (R00084, EC 2.5.1.61). Catalysed by hydroxymethylbilane synthase: hemC (CRES_1950).
Step 5: Hydroxymethylbilane => Uroporphyrinogen III. Hydroxymethylbilane <=> Uroporphyrinogen III + H2O (R03165, EC 4.2.1.75). Catalysed by uroporphyrinogen III methyltransferase / synthase: hemD (CRES_1949).
Step 6: Uroporphyrinogen III => Coproporphyrinogen III. Uroporphyrinogen III <=> Coproporphyrinogen III + 4 CO2 (R03197, EC 4.1.1.37). Catalysed by uroporphyrinogen decarboxylase: hemE (CRES_1166).
Step 7: Coproporphyrinogen III => Coproporphyrin III. Coproporphyrinogen III + 3 Oxygen <=> Coproporphyrin III + 3 Hydrogen peroxide (R04178, EC 1.3.3.15). Catalysed by protoporphyrinogen/coproporphyrinogen III oxidase: hemG (CRES_1165).
Step 8: Coproporphyrin III => Fe-coproporphyrin III. Fe-coproporphyrin III + 2 H+ <=> Coproporphyrin III + Fe2+ (R11329, EC 4.99.1.9). Catalysed by protoporphyrin/coproporphyrin ferrochelatase: hemH (CRES_2045).
Step 9: Fe-coproporphyrin III => Heme. Fe-coproporphyrin III + 2 Hydrogen peroxide <=> Heme + 2 CO2 + 4 H2O (R11522, EC 1.3.98.5). Catalysed by hydrogen peroxide-dependent heme synthase: CRES_1489.

Heme biosynthesis, plants and bacteria, glutamate => heme (module M00121, partly present):
Step 1: L-Glutamate => L-Glutamyl-tRNA(Glu). tRNA(Glu) + L-Glutamate + ATP <=> L-Glutamyl-tRNA(Glu) + Diphosphate + AMP (R05578, EC 6.1.1.17). Catalysed by glutamyl-tRNA synthetase: gltS (CRES_1340), gltX (CRES_2083).
Step 2: L-Glutamyl-tRNA(Glu) => (S)-4-Amino-5-oxopentanoate. Reaction R04109 (hemA), as in step 1 of module M00926.
Step 3: (S)-4-Amino-5-oxopentanoate => 5-Aminolevulinate. Reaction R02272 (hemL), as in step 2 of module M00926.
Step 4: 5-Aminolevulinate => Porphobilinogen. Reaction R00036 (hemB), as in step 3 of module M00926.
Step 5: Porphobilinogen => Hydroxymethylbilane. Reaction R00084 (hemC), as in step 4 of module M00926.
Step 6: Hydroxymethylbilane => Uroporphyrinogen III. Reaction R03165 (hemD), as in step 5 of module M00926.
Step 7: Uroporphyrinogen III => Coproporphyrinogen III. Reaction R03197 (hemE), as in step 6 of module M00926.
Step 8: Coproporphyrinogen III => Protoporphyrinogen IX. Reaction R03220 or R06895. No gene is listed for this step.
Step 9: Protoporphyrinogen IX => Protoporphyrin. Protoporphyrinogen IX + 3 Oxygen <=> Protoporphyrin + 3 Hydrogen peroxide (R03222, EC 1.3.3.4). Catalysed by protoporphyrinogen/coproporphyrinogen III oxidase: hemG.
Step 10: Protoporphyrin => Heme. Protoporphyrin + Fe2+ <=> Heme + 2 H+ (R00310, EC 4.98.1.1). Catalysed by protoporphyrin/coproporphyrin ferrochelatase: hemH.

Further reactions:
* Uroporphyrinogen III => Precorrin 2. 2 S-Adenosyl-L-methionine + Uroporphyrinogen III <=> 2 S-Adenosyl-L-homocysteine + Precorrin 2 (R03194, EC 2.1.1.107). Catalysed by uroporphyrin-III C-methyltransferase: cobA (CRES_1241); uroporphyrinogen III methyltransferase / synthase: hemD.
* Dimethylbenzimidazole => N1-(5-Phospho-alpha-D-ribosyl)-5,6-dimethylbenzimidazole. Nicotinate D-ribonucleotide + Dimethylbenzimidazole <=> Nicotinate + N1-(5-Phospho-alpha-D-ribosyl)-5,6-dimethylbenzimidazole + H+ (R04148, EC 2.4.2.21). Catalysed by nicotinate-nucleotide--dimethylbenzimidazole phosphoribosyltransferase: cobT (CRES_0750).
* N1-(5-Phospho-alpha-D-ribosyl)-5,6-dimethylbenzimidazole => alpha-Ribazole. N1-(5-Phospho-alpha-D-ribosyl)-5,6-dimethylbenzimidazole + H2O <=> alpha-Ribazole + Orthophosphate (R04594, EC 3.1.3.73). Catalysed by ribonuclease H / adenosylcobalamin/alpha-ribazole phosphatase: rnhA (CRES_0718).
* Uroporphyrinogen I => Coproporphyrinogen I. Uroporphyrinogen I <=> Coproporphyrinogen I + 4 CO2 (R04972, EC 4.1.1.37). Catalysed by uroporphyrinogen decarboxylase: hemE.
* Heme => Heme O. Heme + H2O + trans,trans-Farnesyl diphosphate <=> Heme O + Diphosphate (R07411, EC 2.5.1.141). Catalysed by heme o synthase: ctaB (CRES_1072).
* Heme O => Heme A. Heme O + H2O + 2 Acceptor <=> Heme A + 2 Reduced acceptor (R07412, EC 1.17.99.9). Catalysed by heme a synthase: ctaA (CRES_1071).
* Heme => Biliverdin + Fe2+. Heme + 6 Reduced ferredoxin + 3 Oxygen + 6 H+ <=> Biliverdin + Fe2+ + CO + 6 Oxidized ferredoxin + 3 H2O (R11579, EC 1.14.15.20). Catalysed by heme oxygenase (biliverdin-producing, ferredoxin): hmuO (CRES_0229).

Modules complete in this genome:
* Heme biosynthesis, bacteria, glutamyl-tRNA => coproporphyrin III => heme (M00926)
